# Secondary metabolism > terpenoids > carotenoid biosynthesis > carotenes > zeta-carotene isomerase (Z-ISO)

Organism: Gossypium hirsutum
Source: MapMan bin assignment (PLAZA 5.0)

Genes assigned to this bin (2):
- Gohir.A02G065800
- Gohir.D02G071700

Identifier: 9.1.6.1.3
Parent bin: Secondary metabolism > terpenoids > carotenoid biosynthesis > carotenes
